UDP-alpha-D-glucuronate biosynthesis in Cucurbita maxima

Class: Nucleotide-sugar biosynthesis. Proteins placed by automatic annotation (unreviewed entries).

Sub-pathway: UDP-alpha-D-glucuronate from UDP-alpha-D-glucose
Step 1 of 1: UDP-glucose 6-dehydrogenase (EC 1.1.1.22). Genes: LOC111479929 (A0A6J1IWX5), LOC111485358 (A0A6J1JKX6), LOC111492955 (A0A6J1KDV8)
  UDP-alpha-D-glucose + 2 NAD(+) + H2O = UDP-alpha-D-glucuronate + 2 NADH + 3 H(+) [RHEA:23596]
